Adenosylcobalamin biosynthesis in Frischella perrara

Class: Cofactor biosynthesis. Proteins placed by automatic annotation (unreviewed entries).

Sub-pathway: precorrin-2 from uroporphyrinogen III
Step 1 of 1: uroporphyrinogen-III C-methyltransferase (EC 2.1.1.107); precorrin-2 dehydrogenase (EC 1.3.1.76); sirohydrochlorin ferrochelatase (EC 4.99.1.4). Genes: cysG (FPB0191_00094, A0A0A7RXB7)
  uroporphyrinogen III + 2 S-adenosyl-L-methionine = precorrin-2 + 2 S-adenosyl-L-homocysteine + H(+) [RHEA:32459]
  precorrin-2 + NAD(+) = sirohydrochlorin + NADH + 2 H(+) [RHEA:15613]
  siroheme + 2 H(+) = sirohydrochlorin + Fe(2+) [RHEA:24360]
